Organism: Rattus norvegicus (translated from human by orthology)

Regulation collected from pathway and interaction resources:
1. Camkk1 activates [this gene product] [HPRD, HPRD-phos, Kinexus, PhosphoPoint, PhosphoSite, RLIMS-P, SIGNOR, dbPTM, iPTMnet, phosphoELM; PMID 12935886, 18669648]
2. Camkk2 acts on [this gene product] [dbPTM, iPTMnet; PMID 12935886, 18669648]
3. Myc (Myc proto-oncogene protein) inhibits [this gene product] [SPIKE; PMID 17093053]
4. Signalling regulators without a cited paper, each activates [this gene product]: A0A8I6B409, Calm1, Calm2, Calm2-ps2 [KEGG-MEDICUS]; Wee1 [Wang]
5. A0A0G2JSI8 regulates transcription of [this gene product] [HTRIdb; PMID 20610535]
6. A6HQV2 induces transcription of [this gene product] [TFactS; PMID 19095649]
7. Foxp3 regulates transcription of [this gene product] [HTRIdb; PMID 20554955]

Target: Camk1d
Identifier: A0A8I6AUH0